Streptomycin biosynthesis - Polynucleobacter paneuropaeus
KEGG pathway poh00521
Organism: Polynucleobacter paneuropaeus (Prokaryotes > Bacteria > Betaproteobacteria > Polynucleobacter)
Derived from the reference map by orthology, which does not show that the pathway is active here.
Class: Metabolism > Biosynthesis of other secondary metabolites

[dTDP-L-Rha biosynthesis, Glc-1P => dTDP-L-Rha (module M00793, complete in this genome)]
(1) D-Glucose 1-phosphate => dTDP-glucose. dTTP + D-Glucose 1-phosphate <=> Diphosphate + dTDP-glucose (R02328, EC 2.7.7.24). Catalysed by glucose-1-phosphate thymidylyltransferase: rfbA (DPM16_01360).
(2) dTDP-glucose => dTDP-4-oxo-6-deoxy-D-glucose. dTDP-glucose <=> dTDP-4-oxo-6-deoxy-D-glucose + H2O (R06513, EC 4.2.1.46). Catalysed by dTDP-glucose 4,6-dehydratase: rfbB (DPM16_01350).
(3) dTDP-4-oxo-6-deoxy-D-glucose <=> dTDP-4-dehydro-beta-L-rhamnose (R06514, EC 5.1.3.13). Catalysed by dTDP-4-dehydrorhamnose 3,5-epimerase: rfbC (DPM16_01365), rfbC (DPM16_01670).
(4) dTDP-4-dehydro-beta-L-rhamnose => dTDP-L-rhamnose. dTDP-L-rhamnose + NADP+ <=> dTDP-4-dehydro-beta-L-rhamnose + NADPH + H+ (R02777, EC 1.1.1.133). Catalysed by dTDP-4-dehydrorhamnose reductase: rfbD (DPM16_01355).

[Further reactions]
  D-Glucose 1-phosphate <=> D-Glucose 6-phosphate (R08639, EC 5.4.2.2). Catalysed by phosphomannomutase / phosphoglucomutase: DPM16_05285.
  1D-myo-Inositol 3-phosphate => myo-Inositol. 1D-myo-Inositol 3-phosphate + H2O <=> myo-Inositol + Orthophosphate (R01187, EC 3.1.3.25). Catalysed by myo-inositol-1(or 4)-monophosphatase: DPM16_04515.

[Modules complete in this genome]
  dTDP-L-Rha biosynthesis, Glc-1P => dTDP-L-Rha (M00793)
